Organism: Sphingopyxis lindanitolerans. Proteins placed by automatic annotation (unreviewed entries).

Sub-pathway: N(2)-acetyl-L-ornithine from L-glutamate
Step 1 of 4: amino-acid N-acetyltransferase (EC 2.3.1.1); glutamate N-acetyltransferase (EC 2.3.1.35). Genes: argJ (CVO77_14220, A0A2S8B483)
  L-glutamate + acetyl-CoA = N-acetyl-L-glutamate + CoA + H(+) [RHEA:24292]
  N(2)-acetyl-L-ornithine + L-glutamate = N-acetyl-L-glutamate + L-ornithine [RHEA:15349]
Step 2 of 4: acetylglutamate kinase (EC 2.7.2.8). Genes: argB (CVO77_09775, A0A2S8B8H4)
  N-acetyl-L-glutamate + ATP = N-acetyl-L-glutamyl 5-phosphate + ADP [RHEA:14629]
Step 3 of 4: N-acetyl-gamma-glutamyl-phosphate reductase (EC 1.2.1.38). Genes: argC (CVO77_04520, A0A2S8B645)
  N-acetyl-L-glutamate 5-semialdehyde + phosphate + NADP(+) = N-acetyl-L-glutamyl 5-phosphate + NADPH + H(+) [RHEA:21588]
Step 4 of 4: acetylornithine transaminase (EC 2.6.1.11). Genes: argD (CVO77_01350, A0A2S8BB78)
  N(2)-acetyl-L-ornithine + 2-oxoglutarate = N-acetyl-L-glutamate 5-semialdehyde + L-glutamate [RHEA:18049]

Sub-pathway: carbamoyl phosphate from bicarbonate
Step 1 of 1: carbamoyl-phosphate synthase (glutamine-hydrolyzing) (EC 6.3.5.5). Genes: carA (CVO77_18295, A0A2S8B3E3)
  hydrogencarbonate + L-glutamine + 2 ATP + H2O = carbamoyl phosphate + L-glutamate + 2 ADP + phosphate + 2 H(+) [RHEA:18633]
  L-glutamine + H2O = L-glutamate + NH4(+) [RHEA:15889]
Step 1 of 1: carbamoyl-phosphate synthase (glutamine-hydrolyzing) (EC 6.3.5.5); carbamoyl-phosphate synthase (ammonia) (EC 6.3.4.16). Genes: carB (CVO77_18305, A0A2S8B3I8)
  hydrogencarbonate + L-glutamine + 2 ATP + H2O = carbamoyl phosphate + L-glutamate + 2 ADP + phosphate + 2 H(+) [RHEA:18633]
  hydrogencarbonate + NH4(+) + 2 ATP = carbamoyl phosphate + 2 ADP + phosphate + 2 H(+) [RHEA:18029]

Sub-pathway: L-arginine from L-ornithine and carbamoyl phosphate
Step 2 of 3: argininosuccinate synthase (EC 6.3.4.5). Genes: argG (CVO77_17685, A0A2S8B330)
  L-citrulline + L-aspartate + ATP = 2-(N(omega)-L-arginino)succinate + AMP + diphosphate + H(+) [RHEA:10932]
Step 3 of 3: argininosuccinate lyase (EC 4.3.2.1). Genes: argH (CVO77_15475, A0A2S8B201)
  2-(N(omega)-L-arginino)succinate = fumarate + L-arginine [RHEA:24020]

Pathway: L-arginine biosynthesis (amino-acid biosynthesis) in Sphingopyxis lindanitolerans.
